Protoporphyrin-IX biosynthesis in Maribacter cobaltidurans

Class: Porphyrin-containing compound metabolism. Proteins placed by automatic annotation (unreviewed entries).

Sub-pathway: 5-aminolevulinate from L-glutamyl-tRNA(Glu)
Step 1 of 2: glutamyl-tRNA reductase (EC 1.2.1.70). Genes: hemA (CJ263_07445, A0A223V4K7)
  (S)-4-amino-5-oxopentanoate + tRNA(Glu) + NADP(+) = L-glutamyl-tRNA(Glu) + NADPH + H(+) [RHEA:12344]
Step 2 of 2: glutamate-1-semialdehyde 2,1-aminomutase (EC 5.4.3.8). Genes: hemL (CJ263_12640, A0A223V6E8)
  (S)-4-amino-5-oxopentanoate = 5-aminolevulinate [RHEA:14265]

Sub-pathway: coproporphyrinogen-III from 5-aminolevulinate
Step 1 of 4: porphobilinogen synthase (EC 4.2.1.24). Genes: CJ263_07485 (A0A223V4Y7)
  2 5-aminolevulinate = porphobilinogen + 2 H2O + H(+) [RHEA:24064]
Step 4 of 4: uroporphyrinogen decarboxylase (EC 4.1.1.37). Genes: hemE (CJ263_07460, A0A223V3R8)
  uroporphyrinogen III + 4 H(+) = coproporphyrinogen III + 4 CO2 [RHEA:19865]

Sub-pathway: protoporphyrinogen-IX from coproporphyrinogen-III (AdoMet route)
Step 1 of 1: coproporphyrinogen dehydrogenase (EC 1.3.98.3). Genes: hemN (CJ263_05295, A0A223V329)
  coproporphyrinogen III + 2 S-adenosyl-L-methionine = protoporphyrinogen IX + 2 5'-deoxyadenosine + 2 L-methionine + 2 CO2 [RHEA:15425]

Sub-pathway: protoporphyrin-IX from protoporphyrinogen-IX
Step 1 of 1. Genes: CJ263_07390 (A0A223V4J2)
  protoporphyrinogen IX + 3 A = protoporphyrin IX + 3 AH2 [RHEA:62000]
